Biosynthesis of unsaturated fatty acids - Roseateles depolymerans
KEGG pathway rdp01040
Organism: Roseateles depolymerans (Prokaryotes > Bacteria > Betaproteobacteria > Roseateles)
Genes are placed on KEGG's reference pathway by orthology. The organism may not use every step.
Class: Metabolism > Lipid metabolism

## Reactions
* Palmitoyl-CoA => Hexadecanoic acid. Palmitoyl-CoA + H2O <=> CoA + Hexadecanoic acid (R01274, EC 3.1.2.2, 3.1.2.-). Catalysed by acyl-CoA thioesterase I: RD2015_1375; acyl-CoA thioesterase: RD2015_1198.
* Stearoyl-CoA => Oleoyl-CoA. Stearoyl-CoA + 2 Ferrocytochrome b5 + Oxygen + 2 H+ <=> Oleoyl-CoA + 2 Ferricytochrome b5 + 2 H2O (R02222, EC 1.14.19.1). Catalysed by stearoyl-CoA desaturase (Delta-9 desaturase): RD2015_3188.
* Palmitoyl-CoA => Palmitoleoyl-CoA. Palmitoyl-CoA + 2 Ferrocytochrome b5 + Oxygen + 2 H+ <=> Palmitoleoyl-CoA + 2 Ferricytochrome b5 + 2 H2O (R12173, EC 1.14.19.1). Catalysed by stearoyl-CoA desaturase (Delta-9 desaturase): RD2015_3188.
